Nucleotide metabolism > purines > catabolism > S-allantoin synthase (TTL)
Solanum lycopersicum, MapMan bin assignment (PLAZA 5.0)

Identifier: 6.1.5.6
Parent bin: Nucleotide metabolism > purines > catabolism

Genes assigned to this bin (1):
- LOC101253420 (uric acid degradation bifunctional protein TTL)
